NAD(+) biosynthesis in Companilactobacillus halodurans

Class: Cofactor biosynthesis. Proteins placed by automatic annotation (unreviewed entries).

Sub-pathway: nicotinate D-ribonucleotide from nicotinate
Step 1 of 1: nicotinate phosphoribosyltransferase (EC 6.3.4.21). Genes: FHL05_10940 (A0A5P1A030)
  5-phospho-alpha-D-ribose 1-diphosphate + nicotinate + ATP + H2O = nicotinate beta-D-ribonucleotide + ADP + phosphate + diphosphate [RHEA:36163]

Sub-pathway: deamido-NAD(+) from nicotinate D-ribonucleotide
Step 1 of 1: nicotinate-nucleotide adenylyltransferase (EC 2.7.7.18). Genes: nadD (FHL05_04050, A0A5P0ZVK3)
  nicotinate beta-D-ribonucleotide + ATP + H(+) = deamido-NAD(+) + diphosphate [RHEA:22860]

Sub-pathway: NAD(+) from deamido-NAD(+) (ammonia route)
Step 1 of 1: NAD(+) synthase (EC 6.3.1.5). Genes: nadE (FHL05_10945, A0A5P0ZZ90)
  deamido-NAD(+) + NH4(+) + ATP = AMP + diphosphate + NAD(+) + H(+) [RHEA:21188]
